L-tyrosine biosynthesis in Pontibacillus halophilus JSM 076056 = DSM 19796

Class: Amino-acid biosynthesis. Proteins placed by automatic annotation (unreviewed entries).

Sub-pathway: (4-hydroxyphenyl)pyruvate from prephenate (NAD(+) route)
Step 1 of 1: prephenate dehydrogenase (EC 1.3.1.12). Genes: N781_17815 (A0A0A5I8I9)
  prephenate + NAD(+) = 3-(4-hydroxyphenyl)pyruvate + CO2 + NADH [RHEA:13869]
